A KEGG organism pathway
Organism: Mycolicibacterium mageritense (Prokaryotes > Bacteria > Actinomycetota > Mycolicibacterium)
Genes are placed on KEGG's reference pathway by orthology. The organism may not use every step.

[Reaction sequence 1]
Step 1: Acetyl-[acyl-carrier protein] + Malonyl-[acyl-carrier protein] => Acetoacetyl-[acp]. Acetyl-[acyl-carrier protein] + Malonyl-[acyl-carrier protein] <=> Acetoacetyl-[acp] + CO2 + Acyl-carrier protein (R04355, EC 2.3.1.-). Catalysed by fatty acid synthase, bacteria type: MMAGJ_00290.
Step 2: Acetoacetyl-[acp] <=> (3R)-3-Hydroxybutanoyl-[acyl-carrier protein]. (3R)-3-Hydroxybutanoyl-[acyl-carrier protein] + NADP+ <=> Acetoacetyl-[acp] + NADPH + H+ (R04533, EC 1.1.1.100, 2.3.1.-). Catalysed by 3-oxoacyl-[acyl-carrier protein] reductase: fabG_2 (MMAGJ_18460), MMAGJ_19330, MMAGJ_74260; fatty acid synthase, bacteria type: MMAGJ_00290.
Step 3: (3R)-3-Hydroxybutanoyl-[acyl-carrier protein] <=> But-2-enoyl-[acyl-carrier protein]. (3R)-3-Hydroxybutanoyl-[acyl-carrier protein] <=> But-2-enoyl-[acyl-carrier protein] + H2O (R04428, EC 2.3.1.-). Catalysed by fatty acid synthase, bacteria type: MMAGJ_00290.
Step 4: But-2-enoyl-[acyl-carrier protein] <=> Butyryl-[acp]. Butyryl-[acp] + NAD+ <=> But-2-enoyl-[acyl-carrier protein] + NADH + H+ (R04429, EC 2.3.1.-). Catalysed by fatty acid synthase, bacteria type: MMAGJ_00290.
Step 5: Butyryl-[acp] + Malonyl-[acyl-carrier protein] => 3-Oxohexanoyl-[acp]. Butyryl-[acp] + Malonyl-[acyl-carrier protein] <=> 3-Oxohexanoyl-[acp] + CO2 + Acyl-carrier protein (R04952, EC 2.3.1.-). Catalysed by fatty acid synthase, bacteria type: MMAGJ_00290.
Step 6: 3-Oxohexanoyl-[acp] <=> (3R)-3-Hydroxyhexanoyl-[acyl-carrier protein]. (3R)-3-Hydroxyhexanoyl-[acyl-carrier protein] + NADP+ <=> 3-Oxohexanoyl-[acp] + NADPH + H+ (R04953, EC 1.1.1.100, 2.3.1.-). Catalysed by 3-oxoacyl-[acyl-carrier protein] reductase: fabG_2, MMAGJ_19330, MMAGJ_74260; fatty acid synthase, bacteria type: MMAGJ_00290.
Step 7: (3R)-3-Hydroxyhexanoyl-[acyl-carrier protein] <=> trans-Hex-2-enoyl-[acp]. (3R)-3-Hydroxyhexanoyl-[acyl-carrier protein] <=> trans-Hex-2-enoyl-[acp] + H2O (R04954, EC 2.3.1.-). Catalysed by fatty acid synthase, bacteria type: MMAGJ_00290.
Step 8: trans-Hex-2-enoyl-[acp] <=> Hexanoyl-[acp]. Hexanoyl-[acp] + NAD+ <=> trans-Hex-2-enoyl-[acp] + NADH + H+ (R04955, EC 2.3.1.-). Catalysed by fatty acid synthase, bacteria type: MMAGJ_00290.
Step 9: Hexanoyl-[acp] + Malonyl-[acyl-carrier protein] => 3-Oxooctanoyl-[acp]. Hexanoyl-[acp] + Malonyl-[acyl-carrier protein] <=> 3-Oxooctanoyl-[acp] + CO2 + Acyl-carrier protein (R04957, EC 2.3.1.-). Catalysed by fatty acid synthase, bacteria type: MMAGJ_00290.
Step 10: 3-Oxooctanoyl-[acp] <=> (3R)-3-Hydroxyoctanoyl-[acyl-carrier protein]. (3R)-3-Hydroxyoctanoyl-[acyl-carrier protein] + NADP+ <=> 3-Oxooctanoyl-[acp] + NADPH + H+ (R04536, EC 1.1.1.100, 2.3.1.-). Catalysed by 3-oxoacyl-[acyl-carrier protein] reductase: fabG_2, MMAGJ_19330, MMAGJ_74260; fatty acid synthase, bacteria type: MMAGJ_00290.
Step 11: (3R)-3-Hydroxyoctanoyl-[acyl-carrier protein] <=> trans-Oct-2-enoyl-[acp]. (3R)-3-Hydroxyoctanoyl-[acyl-carrier protein] <=> trans-Oct-2-enoyl-[acp] + H2O (R04537, EC 2.3.1.-). Catalysed by fatty acid synthase, bacteria type: MMAGJ_00290.
Step 12: trans-Oct-2-enoyl-[acp] <=> Octanoyl-[acp]. Octanoyl-[acp] + NAD+ <=> trans-Oct-2-enoyl-[acp] + NADH + H+ (R04958, EC 2.3.1.-). Catalysed by fatty acid synthase, bacteria type: MMAGJ_00290.
Step 13: Octanoyl-[acp] + Malonyl-[acyl-carrier protein] => 3-Oxodecanoyl-[acp]. Octanoyl-[acp] + Malonyl-[acyl-carrier protein] <=> 3-Oxodecanoyl-[acp] + CO2 + Acyl-carrier protein (R04960, EC 2.3.1.-). Catalysed by fatty acid synthase, bacteria type: MMAGJ_00290.
Step 14: 3-Oxodecanoyl-[acp] <=> (3R)-3-Hydroxydecanoyl-[acyl-carrier protein]. (3R)-3-Hydroxydecanoyl-[acyl-carrier protein] + NADP+ <=> 3-Oxodecanoyl-[acp] + NADPH (R04534, EC 1.1.1.100, 2.3.1.-). Catalysed by 3-oxoacyl-[acyl-carrier protein] reductase: fabG_2, MMAGJ_19330, MMAGJ_74260; fatty acid synthase, bacteria type: MMAGJ_00290.
Step 15: (3R)-3-Hydroxydecanoyl-[acyl-carrier protein] <=> trans-Dec-2-enoyl-[acp]. (3R)-3-Hydroxydecanoyl-[acyl-carrier protein] <=> trans-Dec-2-enoyl-[acp] + H2O (R04535, EC 2.3.1.-). Catalysed by fatty acid synthase, bacteria type: MMAGJ_00290.
Step 16: trans-Dec-2-enoyl-[acp] <=> Decanoyl-[acp]. Decanoyl-[acp] + NAD+ <=> trans-Dec-2-enoyl-[acp] + NADH + H+ (R04961, EC 2.3.1.-). Catalysed by fatty acid synthase, bacteria type: MMAGJ_00290.
Step 17: Decanoyl-[acp] + Malonyl-[acyl-carrier protein] => 3-Oxododecanoyl-[acp]. Decanoyl-[acp] + Malonyl-[acyl-carrier protein] <=> 3-Oxododecanoyl-[acp] + CO2 + Acyl-carrier protein (R04963, EC 2.3.1.-). Catalysed by fatty acid synthase, bacteria type: MMAGJ_00290.
Step 18: 3-Oxododecanoyl-[acp] <=> (3R)-3-Hydroxydodecanoyl-[acyl-carrier protein]. (3R)-3-Hydroxydodecanoyl-[acyl-carrier protein] + NADP+ <=> 3-Oxododecanoyl-[acp] + NADPH + H+ (R04964, EC 1.1.1.100, 2.3.1.-). Catalysed by 3-oxoacyl-[acyl-carrier protein] reductase: fabG_2, MMAGJ_19330, MMAGJ_74260; fatty acid synthase, bacteria type: MMAGJ_00290.
Step 19: (3R)-3-Hydroxydodecanoyl-[acyl-carrier protein] <=> trans-Dodec-2-enoyl-[acp]. (3R)-3-Hydroxydodecanoyl-[acyl-carrier protein] <=> trans-Dodec-2-enoyl-[acp] + H2O (R04965, EC 2.3.1.-). Catalysed by fatty acid synthase, bacteria type: MMAGJ_00290.
Step 20: trans-Dodec-2-enoyl-[acp] <=> Dodecanoyl-[acyl-carrier protein]. Dodecanoyl-[acyl-carrier protein] + NAD+ <=> trans-Dodec-2-enoyl-[acp] + NADH + H+ (R04724, EC 2.3.1.-). Catalysed by fatty acid synthase, bacteria type: MMAGJ_00290.
Step 21: Dodecanoyl-[acyl-carrier protein] + Malonyl-[acyl-carrier protein] => 3-Oxotetradecanoyl-[acp]. Dodecanoyl-[acyl-carrier protein] + Malonyl-[acyl-carrier protein] <=> 3-Oxotetradecanoyl-[acp] + CO2 + Acyl-carrier protein (R04726, EC 2.3.1.-). Catalysed by fatty acid synthase, bacteria type: MMAGJ_00290.
Step 22: 3-Oxotetradecanoyl-[acp] <=> (3R)-3-Hydroxytetradecanoyl-[acyl-carrier protein]. (3R)-3-Hydroxytetradecanoyl-[acyl-carrier protein] + NADP+ <=> 3-Oxotetradecanoyl-[acp] + NADPH + H+ (R04566, EC 1.1.1.100, 2.3.1.-). Catalysed by 3-oxoacyl-[acyl-carrier protein] reductase: fabG_2, MMAGJ_19330, MMAGJ_74260; fatty acid synthase, bacteria type: MMAGJ_00290.
Step 23: (3R)-3-Hydroxytetradecanoyl-[acyl-carrier protein] <=> trans-Tetradec-2-enoyl-[acp]. (3R)-3-Hydroxytetradecanoyl-[acyl-carrier protein] <=> trans-Tetradec-2-enoyl-[acp] + H2O (R04568, EC 2.3.1.-). Catalysed by fatty acid synthase, bacteria type: MMAGJ_00290.
Step 24: trans-Tetradec-2-enoyl-[acp] <=> Tetradecanoyl-[acp]. Tetradecanoyl-[acp] + NAD+ <=> trans-Tetradec-2-enoyl-[acp] + NADH + H+ (R04966, EC 2.3.1.-). Catalysed by fatty acid synthase, bacteria type: MMAGJ_00290.
Step 25: Tetradecanoyl-[acp] + Malonyl-[acyl-carrier protein] => 3-Oxohexadecanoyl-[acp]. Tetradecanoyl-[acp] + Malonyl-[acyl-carrier protein] <=> 3-Oxohexadecanoyl-[acp] + CO2 + Acyl-carrier protein (R04968, EC 2.3.1.-). Catalysed by fatty acid synthase, bacteria type: MMAGJ_00290.
Step 26: 3-Oxohexadecanoyl-[acp] <=> (3R)-3-Hydroxypalmitoyl-[acyl-carrier protein]. (3R)-3-Hydroxypalmitoyl-[acyl-carrier protein] + NADP+ <=> 3-Oxohexadecanoyl-[acp] + NADPH + H+ (R04543, EC 1.1.1.100, 2.3.1.-). Catalysed by 3-oxoacyl-[acyl-carrier protein] reductase: fabG_2, MMAGJ_19330, MMAGJ_74260; fatty acid synthase, bacteria type: MMAGJ_00290.
Step 27: (3R)-3-Hydroxypalmitoyl-[acyl-carrier protein] <=> trans-Hexadec-2-enoyl-[acp]. (3R)-3-Hydroxypalmitoyl-[acyl-carrier protein] <=> trans-Hexadec-2-enoyl-[acp] + H2O (R04544, EC 2.3.1.-). Catalysed by fatty acid synthase, bacteria type: MMAGJ_00290.
Step 28: trans-Hexadec-2-enoyl-[acp] <=> Hexadecanoyl-[acp]. Hexadecanoyl-[acp] + NAD+ <=> trans-Hexadec-2-enoyl-[acp] + NADH + H+ (R04969, EC 2.3.1.-). Catalysed by fatty acid synthase, bacteria type: MMAGJ_00290.

[Reaction sequence 2]
Step 1: Acetyl-CoA <=> Malonyl-CoA. ATP + Acetyl-CoA + HCO3- <=> ADP + Orthophosphate + Malonyl-CoA (R00742, EC 6.4.1.2). Catalysed by acetyl-CoA carboxylase biotin carboxyl carrier protein: MMAGJ_48210; acetyl-CoA/propionyl-CoA/long-chain acyl-CoA carboxylase, biotin carboxylase, biotin carboxyl carrier protein: MMAGJ_47200; acetyl-CoA/propionyl-CoA carboxylase carboxyl transferase subunit: MMAGJ_73580.
Step 2: Malonyl-CoA => Malonyl-[acyl-carrier protein]. Malonyl-CoA + Acyl-carrier protein <=> CoA + Malonyl-[acyl-carrier protein] (R01626, EC 2.3.1.-). Catalysed by fatty acid synthase, bacteria type: MMAGJ_00290.
Step 3: From the substrate of step 1: Acetyl-CoA => Acetyl-[acyl-carrier protein]. Acetyl-CoA + Acyl-carrier protein <=> CoA + Acetyl-[acyl-carrier protein] (R01624, EC 2.3.1.-). Catalysed by fatty acid synthase, bacteria type: MMAGJ_00290.
Step 4: Acetyl-[acyl-carrier protein] + Malonyl-[acyl-carrier protein] => Acetoacetyl-[acp]. Reaction R04355 (MMAGJ_00290), as in step 1 of reaction sequence 1.
  Alternative to steps 3-4: Acetyl-CoA + Malonyl-[acyl-carrier protein] => Acetoacetyl-[acp]. Acetyl-CoA + Malonyl-[acyl-carrier protein] <=> Acetoacetyl-[acp] + CoA + CO2 (R10707, EC 2.3.1.180). Catalysed by 3-oxoacyl-[acyl-carrier-protein] synthase III: MMAGJ_69190.

[Further reactions]
  Hexadecanoic acid => Palmitoyl-CoA. ATP + Hexadecanoic acid + CoA <=> AMP + Palmitoyl-CoA + Diphosphate (R01280, EC 6.2.1.3). Catalysed by long-chain-fatty-acid---CoA ligase: MMAGJ_16200, fadD (MMAGJ_20540), MMAGJ_28420, MMAGJ_72210.
  3-Oxoacyl-[acyl-carrier protein] <=> (3R)-3-Hydroxyacyl-[acyl-carrier protein]. (3R)-3-Hydroxyacyl-[acyl-carrier protein] + NADP+ <=> 3-Oxoacyl-[acyl-carrier protein] + NADPH + H+ (R02767, EC 1.1.1.100). Catalysed by 3-oxoacyl-[acyl-carrier protein] reductase: fabG_2, MMAGJ_19330, MMAGJ_74260.
  Hexadecanoyl-[acp] + Malonyl-[acyl-carrier protein] => 3-Oxostearoyl-[acp]. Hexadecanoyl-[acp] + Malonyl-[acyl-carrier protein] <=> 3-Oxostearoyl-[acp] + Acyl-carrier protein + CO2 (R07762, EC 2.3.1.-). Catalysed by fatty acid synthase, bacteria type: MMAGJ_00290.
  3-Oxostearoyl-[acp] <=> (3R)-3-Hydroxyoctadecanoyl-[acyl-carrier protein]. 3-Oxostearoyl-[acp] + NADPH + H+ <=> (3R)-3-Hydroxyoctadecanoyl-[acyl-carrier protein] + NADP+ (R07763, EC 1.1.1.100, 2.3.1.-). Catalysed by 3-oxoacyl-[acyl-carrier protein] reductase: fabG_2, MMAGJ_19330, MMAGJ_74260; fatty acid synthase, bacteria type: MMAGJ_00290.
  (3R)-3-Hydroxyoctadecanoyl-[acyl-carrier protein] <=> (2E)-Octadecenoyl-[acp]. (3R)-3-Hydroxyoctadecanoyl-[acyl-carrier protein] <=> (2E)-Octadecenoyl-[acp] + H2O (R07764, EC 2.3.1.-). Catalysed by fatty acid synthase, bacteria type: MMAGJ_00290.
  (2E)-Octadecenoyl-[acp] <=> Octadecanoyl-[acyl-carrier protein]. (2E)-Octadecenoyl-[acp] + NADH + H+ <=> Octadecanoyl-[acyl-carrier protein] + NAD+ (R07765, EC 2.3.1.-). Catalysed by fatty acid synthase, bacteria type: MMAGJ_00290.
  Hexadecanoyl-[acp] => Palmitoyl-CoA. Hexadecanoyl-[acp] + CoA <=> Palmitoyl-CoA + Acyl-carrier protein (R10700, EC 2.3.1.-). Catalysed by fatty acid synthase, bacteria type: MMAGJ_00290.
  Long-chain fatty acid => Long-chain acyl-CoA. ATP + Long-chain fatty acid + CoA <=> AMP + Diphosphate + Long-chain acyl-CoA (R00390, EC 6.2.1.3). Catalysed by long-chain-fatty-acid---CoA ligase: MMAGJ_16200, fadD, MMAGJ_28420, MMAGJ_72210.
  Malonyl-CoA + Acetyl-CoA => Long-chain acyl-CoA. Acetyl-CoA + n Malonyl-CoA + n NADPH + n NADH + 2n H+ <=> Long-chain acyl-CoA + n CoA + n CO2 + n NADP+ + n NAD+ + n H2O (R12328, EC 2.3.1.-). Catalysed by fatty acid synthase, bacteria type: MMAGJ_00290.

The pathway described above: Fatty acid biosynthesis - Mycolicibacterium mageritense
KEGG pathway mmat00061
Class: Metabolism > Lipid metabolism

[Modules complete in this genome]
  beta-Oxidation, acyl-CoA synthesis (M00086)
  Fatty acid biosynthesis, initiation (M00082)
  Fatty acid biosynthesis, elongation (M00083)
